LPS lipid A biosynthesis in Methylomicrobium album BG8

Class: Bacterial outer membrane biogenesis. Proteins placed by automatic annotation (unreviewed entries).

Member: UDP-N-acetylglucosamine diphosphorylase (EC 2.7.7.23); glucosamine-1-phosphate N-acetyltransferase (EC 2.3.1.157). Genes: glmU (Metal_3767, H8GI99)
  N-acetyl-alpha-D-glucosamine 1-phosphate + UTP + H(+) = UDP-N-acetyl-alpha-D-glucosamine + diphosphate [RHEA:13509]
  alpha-D-glucosamine 1-phosphate + acetyl-CoA = N-acetyl-alpha-D-glucosamine 1-phosphate + CoA + H(+) [RHEA:13725]
Member: UDP-3-O-(3-hydroxymyristoyl)glucosamine N-acyltransferase (EC 2.3.1.191). Genes: lpxD (Metal_0903, H8GFX6)
  a UDP-3-O-[(3R)-3-hydroxyacyl]-alpha-D-glucosamine + a (3R)-hydroxyacyl-[ACP] = a UDP-2-N,3-O-bis[(3R)-3-hydroxyacyl]-alpha-D-glucosamine + holo-[ACP] + H(+) [RHEA:53836]
Member: lipid-A-disaccharide synthase (EC 2.4.1.182). Genes: lpxB (Metal_2165, H8GR90)
  a lipid X + a UDP-2-N,3-O-bis[(3R)-3-hydroxyacyl]-alpha-D-glucosamine = a lipid A disaccharide + UDP + H(+) [RHEA:67828]
